Vitamin B6 metabolism - Mycobacterium sp. MCS
KEGG pathway mmc00750
Organism: Mycobacterium sp. MCS (Prokaryotes > Bacteria > Actinomycetota > Mycobacterium)
Genes are placed on KEGG's reference pathway by orthology. The organism may not use every step.
Class: Metabolism > Metabolism of cofactors and vitamins

## Reactions
2-Oxo-3-hydroxy-4-phosphobutanoate <=> O-Phospho-4-hydroxy-L-threonine. O-Phospho-4-hydroxy-L-threonine + 2-Oxoglutarate <=> 2-Oxo-3-hydroxy-4-phosphobutanoate + L-Glutamate (R05085, EC 2.6.1.52). Catalysed by phosphoserine aminotransferase: Mmcs_4464.
Pyridoxine phosphate => Pyridoxal phosphate. Pyridoxine phosphate + Oxygen <=> Hydrogen peroxide + Pyridoxal phosphate (R00278, EC 1.4.3.5). Catalysed by pyridoxamine 5'-phosphate oxidase: Mmcs_4458.
D-Ribose 5-phosphate + D-Glyceraldehyde 3-phosphate + L-Glutamine => Pyridoxal phosphate. D-Ribose 5-phosphate + D-Glyceraldehyde 3-phosphate + L-Glutamine <=> Pyridoxal phosphate + L-Glutamate + 3 H2O + Orthophosphate (R10089, EC 4.3.3.6). Catalysed by pyridoxal 5'-phosphate synthase pdxS subunit: Mmcs_2248; pyridoxal 5'-phosphate synthase pdxT subunit: Mmcs_2250.
O-Phospho-4-hydroxy-L-threonine => 4-Hydroxy-L-threonine. O-Phospho-4-hydroxy-L-threonine + H2O <=> 4-Hydroxy-L-threonine + Orthophosphate (R05086, EC 4.2.3.1). Catalysed by threonine synthase: Mmcs_3895.
Pyridoxine <=> Pyridoxal. Pyridoxine + NADP+ <=> Pyridoxal + NADPH + H+ (R01708, EC 1.1.1.65). Catalysed by pyridoxine 4-dehydrogenase: Mmcs_4872, Mmcs_5322.
Pyridoxine <=> Pyridoxal. Pyridoxine + Oxygen <=> Pyridoxal + Hydrogen peroxide (R01711, EC 1.4.3.5). Catalysed by pyridoxamine 5'-phosphate oxidase: Mmcs_4458.
Pyridoxamine phosphate => Pyridoxal phosphate. Pyridoxamine phosphate + H2O + Oxygen <=> Pyridoxal phosphate + Ammonia + Hydrogen peroxide (R00277, EC 1.4.3.5). Catalysed by pyridoxamine 5'-phosphate oxidase: Mmcs_4458.
Pyridoxamine <=> Pyridoxal. Pyridoxamine + H2O + Oxygen <=> Pyridoxal + Ammonia + Hydrogen peroxide (R01710, EC 1.4.3.5). Catalysed by pyridoxamine 5'-phosphate oxidase: Mmcs_4458.

## Modules complete in this genome
Pyridoxal phosphate biosynthesis, R5P + glyceraldehyde-3P + glutamine => pyridoxal-P (M00916)
